FAD biosynthesis in Bellilinea caldifistulae

Class: Cofactor biosynthesis. Proteins placed by automatic annotation (unreviewed entries).

Sub-pathway: FAD from FMN
Step 1 of 1: FAD synthase (EC 2.7.7.2); riboflavin kinase (EC 2.7.1.26). Genes: AC812_03765 (A0A0N8GN49)
  FMN + ATP + H(+) = FAD + diphosphate [RHEA:17237]
  riboflavin + ATP = FMN + ADP + H(+) [RHEA:14357]
